Transport, Inner Membrane in Rubinisphaera brasiliensis DSM 5305
Subsystem of EMBL GEMs Rubinisphaera brasiliensis DSM 5305, a genome-scale metabolic model of Rubinisphaera brasiliensis DSM 5305. It holds 87 reactions and 19 genes.
The model file names no subsystems; reactions are grouped by the subsystem or pathway that their identifiers have in BiGG, VMH, KEGG or MetaCyc, so a group may be only a fragment of its pathway.

- 2-Acyl-sn-glycero-3-phosphoethanolamine (n-C12:0) [periplasm] => 2-Acyl-sn-glycero-3-phosphoethanolamine (n-C12:0) [cytosol]. 2-Acyl-sn-glycero-3-phosphoethanolamine (n-C12:0) transporter via facilitated diffusion (periplasm), no gene assigned.
- 2-Acyl-sn-glycero-3-phosphoethanolamine (n-C14:0) [periplasm] => 2-Acyl-sn-glycero-3-phosphoethanolamine (n-C14:0) [cytosol]. 2-Acyl-sn-glycero-3-phosphoethanolamine (n-C14:0) transporter via facilitated diffusion (periplasm), no gene assigned.
- 2-Acyl-sn-glycero-3-phosphoethanolamine (n-C14:1) [periplasm] => 2-Acyl-sn-glycero-3-phosphoethanolamine (n-C14:1) [cytosol]. 2-Acyl-sn-glycero-3-phosphoethanolamine (n-C14:1) transporter via facilitated diffusion (periplasm), no gene assigned.
- 2-Acyl-sn-glycero-3-phosphoethanolamine (n-C16:0) [periplasm] => 2-Acyl-sn-glycero-3-phosphoethanolamine (n-C16:0) [cytosol]. 2-Acyl-sn-glycero-3-phosphoethanolamine (n-C16:0) transporter via facilitated diffusion (periplasm), no gene assigned.
- 2-Acyl-sn-glycero-3-phosphoethanolamine (n-C16:1) [periplasm] => 2-Acyl-sn-glycero-3-phosphoethanolamine (n-C16:1) [cytosol]. 2-Acyl-sn-glycero-3-phosphoethanolamine (n-C16:1) transporter via facilitated diffusion (periplasm), no gene assigned.
- 2-Acyl-sn-glycero-3-phosphoethanolamine (n-C18:0) [periplasm] => 2-Acyl-sn-glycero-3-phosphoethanolamine (n-C18:0) [cytosol]. 2-Acyl-sn-glycero-3-phosphoethanolamine (n-C18:0) transporter via facilitated diffusion (periplasm), no gene assigned.
- 2-Acyl-sn-glycero-3-phosphoethanolamine (n-C18:1) [periplasm] => 2-Acyl-sn-glycero-3-phosphoethanolamine (n-C18:1) [cytosol]. 2-Acyl-sn-glycero-3-phosphoethanolamine (n-C18:1) transporter via facilitated diffusion (periplasm), no gene assigned.
- 2-Acyl-sn-glycero-3-phosphoglycerol (n-C12:0) [periplasm] => 2-Acyl-sn-glycero-3-phosphoglycerol (n-C12:0) [cytosol]. 2-Acyl-sn-glycero-3-phosphoglycerol (n-C12:0) transporter via facilitated diffusion (periplasm), no gene assigned.
- 2-Acyl-sn-glycero-3-phosphoglycerol (n-C14:0) [periplasm] => 2-Acyl-sn-glycero-3-phosphoglycerol (n-C14:0) [cytosol]. 2-Acyl-sn-glycero-3-phosphoglycerol (n-C14:0) transporter via facilitated diffusion (periplasm), no gene assigned.
- 2-Acyl-sn-glycero-3-phosphoglycerol (n-C14:1) [periplasm] => 2-Acyl-sn-glycero-3-phosphoglycerol (n-C14:1) [cytosol]. 2-Acyl-sn-glycero-3-phosphoglycerol (n-C14:1) transporter via facilitated diffusion (periplasm), no gene assigned.
- 2-Acyl-sn-glycero-3-phosphoglycerol (n-C16:0) [periplasm] => 2-Acyl-sn-glycero-3-phosphoglycerol (n-C16:0) [cytosol]. 2-Acyl-sn-glycero-3-phosphoglycerol (n-C16:0) transporter via facilitated diffusion (periplasm), no gene assigned.
- 2-Acyl-sn-glycero-3-phosphoglycerol (n-C16:1) [periplasm] => 2-Acyl-sn-glycero-3-phosphoglycerol (n-C16:1) [cytosol]. 2-Acyl-sn-glycero-3-phosphoglycerol (n-C16:1) transporter via facilitated diffusion (periplasm), no gene assigned.
- 2-Acyl-sn-glycero-3-phosphoglycerol (n-C18:0) [periplasm] => 2-Acyl-sn-glycero-3-phosphoglycerol (n-C18:0) [cytosol]. 2-Acyl-sn-glycero-3-phosphoglycerol (n-C18:0) transporter via facilitated diffusion (periplasm), no gene assigned.
- 2-Acyl-sn-glycero-3-phosphoglycerol (n-C18:1) [periplasm] => 2-Acyl-sn-glycero-3-phosphoglycerol (n-C18:1) [cytosol]. 2-Acyl-sn-glycero-3-phosphoglycerol (n-C18:1) transporter via facilitated diffusion (periplasm), no gene assigned.
- H+ [periplasm] + 2-Dehydro-D-gluconate [periplasm] => H+ [cytosol] + 2-Dehydro-D-gluconate [cytosol]. 2DHGLCNkt tpp, no gene assigned.
- H+ [periplasm] + 3,4-Dihydroxybenzoate [periplasm] <=> H+ [cytosol] + 3,4-Dihydroxybenzoate [cytosol]. 3,4DHBZ1t LPAREN pp RPAREN, no gene assigned.
- H+ [periplasm] + 4-Hydroxyphenylacetate [periplasm] => H+ [cytosol] + 4-Hydroxyphenylacetate [cytosol]. 4 hydroxyphenylacetate transport in via proton symport periplasm, encoded by WP_013630904.1.
- 5-Dehydro-D-gluconate [periplasm] + H+ [periplasm] <=> 5-Dehydro-D-gluconate [cytosol] + H+ [cytosol]. 5-Dehydro-D-gluconate transport via proton symport, reversible (periplasm), no gene assigned.
- Acetate [periplasm] + H+ [periplasm] <=> Acetate [cytosol] + H+ [cytosol]. Acetate reversible transport via proton symport (periplasm), no gene assigned.
- Acetate [periplasm] + Sodium [periplasm] <=> Acetate [cytosol] + Sodium [cytosol]. Na+/Acetate symport (periplasm), encoded by WP_013629154.1.
- ATP [cytosol] + H2O [cytosol] + D-Alanyl-D-alanine [periplasm] => ADP [cytosol] + D-Alanyl-D-alanine [cytosol] + H+ [cytosol] + Phosphate [cytosol]. D-alanyl-D-alanine (DalaDala) transport via ABC system (periplasm), no gene assigned.
- Agmatine [cytosol] + L-Arginine [periplasm] <=> L-Arginine [cytosol] + Agmatine [periplasm]. Arginine/agmatine antiport (periplasm), no gene assigned.
- L-Aspartate [periplasm] + H+ [periplasm] => L-Aspartate [cytosol] + H+ [cytosol]. L-aspartate transport in via proton symport (periplasm), encoded by WP_013627723.1.
- ATP [cytosol] + H2O [cytosol] + Cys-Gly [periplasm] => ADP [cytosol] + Cys-Gly [cytosol] + H+ [cytosol] + Phosphate [cytosol]. L-Cysteinylglycine (Cys-Gly) transport via ABC system (periplasm), no gene assigned.
- CO2 [periplasm] <=> CO2 [cytosol]. CO2 transporter via diffusion (periplasm), spontaneous (no gene).
- D-Alanine [periplasm] + H+ [periplasm] => D-Alanine [cytosol] + H+ [cytosol]. D-alanine transport in via proton symport (periplasm), no gene assigned.
- H+ [periplasm] + D Arabinose [cytosol] => H+ [cytosol] + D Arabinose [periplasm]. D-arabinose transport via proton antiport (periplasm), encoded by WP_013629473.1.
- GTP [cytosol] + H2O [cytosol] + Fe3+ [periplasm] => Fe3+ [cytosol] + GDP [cytosol] + H+ [cytosol] + Phosphate [cytosol]. Iron (III) transport via ABC system (GTP) (periplasm), encoded by WP_013628038.1.
- ATP [cytosol] + Enterochelin [cytosol] + H2O [cytosol] => ADP [cytosol] + H+ [cytosol] + Phosphate [cytosol] + Enterochelin [periplasm]. Enterochelin transport2 via ABC system periplasm, encoded by WP_013630668.1.
- L-Galactonate [periplasm] + H+ [periplasm] => L-Galactonate [cytosol] + H+ [cytosol]. L-galactonate transport via proton symport (periplasm), no gene assigned.
- D-Galactose [periplasm] + H+ [periplasm] => D-Galactose [cytosol] + H+ [cytosol]. D-galactose transport in via proton symport (periplasm), no gene assigned.
- D-Gluconate [periplasm] + H+ [periplasm] <=> D-Gluconate [cytosol] + H+ [cytosol]. D-gluconate transport via proton symport, reversible (periplasm), encoded by WP_013626898.1.
- D-Glucuronate [periplasm] + H+ [periplasm] <=> D-Glucuronate [cytosol] + H+ [cytosol]. D-glucuronate transport via proton symport, reversible (periplasm), no gene assigned.
- L-Glutamate [periplasm] + H+ [periplasm] <=> L-Glutamate [cytosol] + H+ [cytosol]. L-glutamate transport via proton symport, reversible (periplasm), encoded by WP_013627723.1.
- ATP [cytosol] + H2O [cytosol] + Glycerol 3-phosphate [periplasm] => ADP [cytosol] + Glycerol 3-phosphate [cytosol] + H+ [cytosol] + Phosphate [cytosol]. Sn-Glycerol 3-phosphate transport via ABC system (periplasm) (EC 3.6.3.20), no gene assigned.
- Glycolate [periplasm] + H+ [periplasm] <=> Glycolate [cytosol] + H+ [cytosol]. Glycolate transport via proton symport, reversible (periplasm), no gene assigned.
- Glycolate [periplasm] + Sodium [periplasm] => Glycolate [cytosol] + Sodium [cytosol]. Glycolate transport via sodium symport (periplasm), encoded by WP_013629154.1.
- Glycerol [cytosol] <=> Glycerol [periplasm]. Glycerol transport via channel (periplasm), spontaneous (no gene).
- H2O [periplasm] <=> H2O [cytosol]. H2O transport via diffusion (periplasm), spontaneous (no gene).
- Myo-Inositol [periplasm] + Sodium [periplasm] => Myo-Inositol [cytosol] + Sodium [cytosol]. Na+/myo-inositol symporter (periplasm), encoded by WP_013630065.1.
- ATP [cytosol] + H2O [cytosol] + KDO(2)-lipid IV(A) [cytosol] => ADP [cytosol] + H+ [cytosol] + Phosphate [cytosol] + KDO(2)-lipid IV(A) [periplasm]. KDO(2)-lipid IV A transport via ABC system (periplasm), encoded by WP_013629622.1.
- H+ [periplasm] + Mn2+ [periplasm] => H+ [cytosol] + Mn2+ [cytosol]. Manganese (Mn+2) transport in via proton symport (periplasm), encoded by WP_013627110.1.
- ATP [cytosol] + H2O [cytosol] + 1,2-didodecanoyl-sn-glycerol 3-phosphate [cytosol] => ADP [cytosol] + H+ [cytosol] + Phosphate [cytosol] + 1,2-didodecanoyl-sn-glycerol 3-phosphate [periplasm]. Phosphatidate transport via ABC system (n-C12:0, periplasm), encoded by WP_013629622.1.
- ATP [cytosol] + H2O [cytosol] + 1,2-ditetradecanoyl-sn-glycerol 3-phosphate [cytosol] => ADP [cytosol] + H+ [cytosol] + Phosphate [cytosol] + 1,2-ditetradecanoyl-sn-glycerol 3-phosphate [periplasm]. Phosphatidate transport via ABC system (n-C14:0, periplasm), encoded by WP_013629622.1.
- ATP [cytosol] + H2O [cytosol] + 1,2-ditetradec-7-enoyl-sn-glycerol 3-phosphate [cytosol] => ADP [cytosol] + H+ [cytosol] + Phosphate [cytosol] + 1,2-ditetradec-7-enoyl-sn-glycerol 3-phosphate [periplasm]. Phosphatidate transport via ABC system (n-C14:1, periplasm), encoded by WP_013629622.1.
- ATP [cytosol] + H2O [cytosol] + 1,2-dihexadecanoyl-sn-glycerol 3-phosphate [cytosol] => ADP [cytosol] + H+ [cytosol] + Phosphate [cytosol] + 1,2-dihexadecanoyl-sn-glycerol 3-phosphate [periplasm]. Phosphatidate transport via ABC system (n-C16:0, periplasm), encoded by WP_013629622.1.
- ATP [cytosol] + H2O [cytosol] + 1,2-dihexadec-9-enoyl-sn-glycerol 3-phosphate [cytosol] => ADP [cytosol] + H+ [cytosol] + Phosphate [cytosol] + 1,2-dihexadec-9-enoyl-sn-glycerol 3-phosphate [periplasm]. Phosphatidate transport via ABC system (n-C16:1, periplasm), encoded by WP_013629622.1.
- ATP [cytosol] + H2O [cytosol] + 1,2-dioctadecanoyl-sn-glycerol 3-phosphate [cytosol] => ADP [cytosol] + H+ [cytosol] + Phosphate [cytosol] + 1,2-dioctadecanoyl-sn-glycerol 3-phosphate [periplasm]. Phosphatidate transport via ABC system (n-C18:0, periplasm), encoded by WP_013629622.1.
- ATP [cytosol] + H2O [cytosol] + 1,2-dioctadec-11-enoyl-sn-glycerol 3-phosphate [cytosol] => ADP [cytosol] + H+ [cytosol] + Phosphate [cytosol] + 1,2-dioctadec-11-enoyl-sn-glycerol 3-phosphate [periplasm]. Phosphatidate transport via ABC system (n-C18:1, periplasm), encoded by WP_013629622.1.
- Sodium [periplasm] + Phenylacetic acid [periplasm] <=> Sodium [cytosol] + Phenylacetic acid [cytosol]. Phenylacetic acid transport via sodium symport MSF, no gene assigned.
- ATP [cytosol] + H2O [cytosol] + Phosphatidylethanolamine (didodecanoyl, n-C12:0) [cytosol] => ADP [cytosol] + H+ [cytosol] + Phosphate [cytosol] + Phosphatidylethanolamine (didodecanoyl, n-C12:0) [periplasm]. Phosphatidylethanolamine transport via ABC system (n-C12:0, periplasm), encoded by WP_013629622.1.
- ATP [cytosol] + H2O [cytosol] + Phosphatidylethanolamine (ditetradecanoyl, n-C14:0) [cytosol] => ADP [cytosol] + H+ [cytosol] + Phosphate [cytosol] + Phosphatidylethanolamine (ditetradecanoyl, n-C14:0) [periplasm]. Phosphatidylethanolamine transport via ABC system (n-C14:0, periplasm), encoded by WP_013629622.1.
- ATP [cytosol] + H2O [cytosol] + Phosphatidylethanolamine (ditetradec-7-enoyl, n-C14:1) [cytosol] => ADP [cytosol] + H+ [cytosol] + Phosphate [cytosol] + Phosphatidylethanolamine (ditetradec-7-enoyl, n-C14:1) [periplasm]. Phosphatidylethanolamine transport via ABC system (n-C14:1, periplasm), encoded by WP_013629622.1.
- ATP [cytosol] + H2O [cytosol] + Phosphatidylethanolamine (dihexadecanoyl, n-C16:0) [cytosol] => ADP [cytosol] + H+ [cytosol] + Phosphate [cytosol] + Phosphatidylethanolamine (dihexadecanoyl, n-C16:0) [periplasm]. Phosphatidylethanolamine transport via ABC system (n-C16:0, periplasm), encoded by WP_013629622.1.
- ATP [cytosol] + H2O [cytosol] + Phosphatidylethanolamine (dihexadec-9enoyl, n-C16:1) [cytosol] => ADP [cytosol] + H+ [cytosol] + Phosphate [cytosol] + Phosphatidylethanolamine (dihexadec-9enoyl, n-C16:1) [periplasm]. Phosphatidylethanolamine transport via ABC system (n-C16:1, periplasm), encoded by WP_013629622.1.
- ATP [cytosol] + H2O [cytosol] + Phosphatidylethanolamine (dioctadecanoyl, n-C18:0) [cytosol] => ADP [cytosol] + H+ [cytosol] + Phosphate [cytosol] + Phosphatidylethanolamine (dioctadecanoyl, n-C18:0) [periplasm]. Phosphatidylethanolamine transport via ABC system (n-C18:0, periplasm), encoded by WP_013629622.1.
- ATP [cytosol] + H2O [cytosol] + Phosphatidylethanolamine (dioctadec-11-enoyl, n-C18:1) [cytosol] => ADP [cytosol] + H+ [cytosol] + Phosphate [cytosol] + Phosphatidylethanolamine (dioctadec-11-enoyl, n-C18:1) [periplasm]. Phosphatidylethanolamine transport via ABC system (n-C18:1, periplasm), encoded by WP_013629622.1.
- ATP [cytosol] + H2O [cytosol] + Phosphatidylglycerol (didodecanoyl, n-C12:0) [cytosol] => ADP [cytosol] + H+ [cytosol] + Phosphate [cytosol] + Phosphatidylglycerol (didodecanoyl, n-C12:0) [periplasm]. Phosphatidylglycerol transport via ABC system (n-C12:0, periplasm), encoded by WP_013629622.1.
- ATP [cytosol] + H2O [cytosol] + Phosphatidylglycerol (ditetradecanoyl, n-C14:0) [cytosol] => ADP [cytosol] + H+ [cytosol] + Phosphate [cytosol] + Phosphatidylglycerol (ditetradecanoyl, n-C14:0) [periplasm]. Phosphatidylglycerol transport via ABC system (n-C14:0, periplasm), encoded by WP_013629622.1.
- ATP [cytosol] + H2O [cytosol] + Phosphatidylglycerol (ditetradec-7-enoyl, n-C14:1) [cytosol] => ADP [cytosol] + H+ [cytosol] + Phosphate [cytosol] + Phosphatidylglycerol (ditetradec-7-enoyl, n-C14:1) [periplasm]. Phosphatidylglycerol transport via ABC system (n-C14:1, periplasm), encoded by WP_013629622.1.
- ATP [cytosol] + H2O [cytosol] + Phosphatidylglycerol (dihexadecanoyl, n-C16:0) [cytosol] => ADP [cytosol] + H+ [cytosol] + Phosphate [cytosol] + Phosphatidylglycerol (dihexadecanoyl, n-C16:0) [periplasm]. Phosphatidylglycerol transport via ABC system (n-C16:0, periplasm), encoded by WP_013629622.1.
- ATP [cytosol] + H2O [cytosol] + Phosphatidylglycerol (dihexadec-9-enoyl, n-C16:1) [cytosol] => ADP [cytosol] + H+ [cytosol] + Phosphate [cytosol] + Phosphatidylglycerol (dihexadec-9-enoyl, n-C16:1) [periplasm]. Phosphatidylglycerol transport via ABC system (n-C16:1, periplasm), encoded by WP_013629622.1.
- ATP [cytosol] + H2O [cytosol] + Phosphatidylglycerol (dioctadecanoyl, n-C18:0) [cytosol] => ADP [cytosol] + H+ [cytosol] + Phosphate [cytosol] + Phosphatidylglycerol (dioctadecanoyl, n-C18:0) [periplasm]. Phosphatidylglycerol transport via ABC system (n-C18:0, periplasm), encoded by WP_013629622.1.
- ATP [cytosol] + H2O [cytosol] + Phosphatidylglycerol (dioctadec-11-enoyl, n-C18:1) [cytosol] => ADP [cytosol] + H+ [cytosol] + Phosphate [cytosol] + Phosphatidylglycerol (dioctadec-11-enoyl, n-C18:1) [periplasm]. Phosphatidylglycerol transport via ABC system (n-C18:1, periplasm), encoded by WP_013629622.1.
- ATP [cytosol] + H2O [cytosol] + Phosphatidylglycerophosphate (didodecanoyl, n-C12:0) [cytosol] => ADP [cytosol] + H+ [cytosol] + Phosphate [cytosol] + Phosphatidylglycerophosphate (didodecanoyl, n-C12:0) [periplasm]. Phosphatidylglycerophosphate transport via ABC system (n-C12:0, periplasm), encoded by WP_013629622.1.
- ATP [cytosol] + H2O [cytosol] + Phosphatidylglycerophosphate (ditetradecanoyl, n-C14:0) [cytosol] => ADP [cytosol] + H+ [cytosol] + Phosphate [cytosol] + Phosphatidylglycerophosphate (ditetradecanoyl, n-C14:0) [periplasm]. Phosphatidylglycerophosphate transport via ABC system (n-C14:0, periplasm), encoded by WP_013629622.1.
- ATP [cytosol] + H2O [cytosol] + Phosphatidylglycerophosphate (ditetradec-7-enoyl, n-C14:1) [cytosol] => ADP [cytosol] + H+ [cytosol] + Phosphate [cytosol] + Phosphatidylglycerophosphate (ditetradec-7-enoyl, n-C14:1) [periplasm]. Phosphatidylglycerophosphate transport via ABC system (n-C14:1, periplasm), encoded by WP_013629622.1.
- ATP [cytosol] + H2O [cytosol] + Phosphatidylglycerophosphate (dihexadecanoyl, n-C16:0) [cytosol] => ADP [cytosol] + H+ [cytosol] + Phosphate [cytosol] + Phosphatidylglycerophosphate (dihexadecanoyl, n-C16:0) [periplasm]. Phosphatidylglycerophosphate transport via ABC system (n-C16:0, periplasm), encoded by WP_013629622.1.
- ATP [cytosol] + H2O [cytosol] + Phosphatidylglycerophosphate (dihexadec-9-enoyl, n-C16:1) [cytosol] => ADP [cytosol] + H+ [cytosol] + Phosphate [cytosol] + Phosphatidylglycerophosphate (dihexadec-9-enoyl, n-C16:1) [periplasm]. Phosphatidylglycerophosphate transport via ABC system (n-C16:1, periplasm), encoded by WP_013629622.1.
- ATP [cytosol] + H2O [cytosol] + Phosphatidylglycerophosphate (dioctadecanoyl, n-C18:0) [cytosol] => ADP [cytosol] + H+ [cytosol] + Phosphate [cytosol] + Phosphatidylglycerophosphate (dioctadecanoyl, n-C18:0) [periplasm]. Phosphatidylglycerophosphate transport via ABC system (n-C18:0, periplasm), encoded by WP_013629622.1.
- ATP [cytosol] + H2O [cytosol] + Phosphatidylglycerophosphate (dioctadec-11-enoyl, n-C18:1) [cytosol] => ADP [cytosol] + H+ [cytosol] + Phosphate [cytosol] + Phosphatidylglycerophosphate (dioctadec-11-enoyl, n-C18:1) [periplasm]. Phosphatidylglycerophosphate transport via ABC system (n-C18:1, periplasm), encoded by WP_013629622.1.
- ATP [cytosol] + H2O [cytosol] + Protoheme [cytosol] => ADP [cytosol] + H+ [cytosol] + Phosphate [cytosol] + Protoheme [periplasm]. Protoheme transport via ABC system (periplasm) (EC 3.6.3.41), no gene assigned.
- H+ [periplasm] + L-Phenylalanine [periplasm] <=> H+ [cytosol] + L-Phenylalanine [cytosol]. L-phenylalanine reversible transport via proton symport (periplasm), encoded by WP_052299580.1.
- H2O [cytosol] + Diphosphate [cytosol] => 2 Phosphate [cytosol] + H+ [periplasm]. Inorganic diphosphatase (one proton translocation) (periplasm) (EC 3.6.1.1), encoded by WP_013628456.1.
- H+ [periplasm] + L-Proline [periplasm] <=> H+ [cytosol] + L-Proline [cytosol]. L-proline reversible transport via proton symport (periplasm), no gene assigned.
- Sodium [periplasm] + L-Proline [periplasm] => Sodium [cytosol] + L-Proline [cytosol]. Na+/Proline-L symporter (periplasm), encoded by WP_013629616.1.
- ATP [cytosol] + H2O [cytosol] + Salmochelin-S4 [cytosol] => ADP [cytosol] + H+ [cytosol] + Phosphate [cytosol] + Salmochelin-S4 [periplasm]. Salmochelin S4 transport via ABC system periplasm, encoded by WP_013630668.1.
- H+ [periplasm] + L-Tyrosine [periplasm] <=> H+ [cytosol] + L-Tyrosine [cytosol]. L-tyrosine reversible transport via proton symport (periplasm), encoded by WP_052299580.1.
- Cadmium [cytosol] + H+ [periplasm] + Potassium [periplasm] => H+ [cytosol] + Potassium [cytosol] + Cadmium [periplasm]. Cadmium (Cd+2) transport out via proton antiport (periplasm), encoded by WP_013626751.1 and WP_013629299.1 and WP_013629668.1 and WP_013630773.1.
- Potassium [cytosol] + Ammonium [periplasm] => Ammonium [cytosol] + Potassium [periplasm]. Ammonium transport out via K+ antiport (periplasm), encoded by WP_013629213.1.
- Co2+ [cytosol] + H+ [periplasm] + Potassium [periplasm] => H+ [cytosol] + Potassium [cytosol] + Co2+ [periplasm]. Cobalt transport out via proton antiporter (periplasm), encoded by WP_013626751.1 and WP_013629299.1 and WP_013629668.1 and WP_013630773.1.
- Fe2+ [cytosol] + H+ [periplasm] + Potassium [periplasm] => H+ [cytosol] + Potassium [cytosol] + Fe2+ [periplasm]. Iron(II) transport out via antiport (periplasm), encoded by WP_013626751.1 and WP_013629299.1 and WP_013629668.1 and WP_013630773.1.
- GTP [cytosol] + H2O [cytosol] + Fe2+ [periplasm] => Fe2+ [cytosol] + GDP [cytosol] + H+ [cytosol] + Phosphate [cytosol]. Iron (II) transport via ABC system (GTP) (periplasm), encoded by WP_013628038.1.
- Nickel [cytosol] + H+ [periplasm] + Potassium [periplasm] => H+ [cytosol] + Potassium [cytosol] + Nickel [periplasm]. Nickel transport out via antiport (periplasm), encoded by WP_013626751.1 and WP_013629299.1 and WP_013629668.1 and WP_013630773.1.
- Zinc [cytosol] + H+ [periplasm] + Potassium [periplasm] => H+ [cytosol] + Potassium [cytosol] + Zinc [periplasm]. Zinc transport out via antiport (periplasm), encoded by WP_013626751.1 and WP_013629299.1 and WP_013629668.1 and WP_013630773.1.
- H+ [periplasm] + L-Lysine [periplasm] => H+ [cytosol] + L-Lysine [cytosol]. L-lysine transport in via proton symport (periplasm), no gene assigned.
- L-Lysine [cytosol] + H+ [periplasm] => H+ [cytosol] + L-Lysine [periplasm]. L-lysine transport out via proton antiport (cytoplasm to periplasm), encoded by WP_013627407.1.